Regulon: OB09G25570 targets
Species: Oryza brachyantha
Database: PlantRegMap
Method: promoter motif matches that lie in conserved elements or pass the FunTFBS conservation filter

Targets with a functional binding site (FunTFBS) (5):
OB01G12990, OB02G41090, OB03G27870, OB06G14180, OB10G24650

Targets with a motif in a conserved element (65):
EPlOBRG00000001696, EPlOBRG00000001779, OB0047G10020, OB01G13940, OB01G16410, OB01G16680, OB01G21230, OB01G21930, OB01G24780, OB01G35780, OB01G39170, OB01G43100, OB01G46570, OB01G49580, OB01G50050, OB01G50760, OB01G50840, OB01G54570, OB02G16260, OB02G17760, OB02G32480, OB03G10690, OB03G15010, OB03G15740, OB03G15750,
OB03G21640, OB03G22910, OB03G23080, OB03G23090, OB03G23250, OB03G37070, OB03G37100, OB03G41370, OB03G41380, OB03G47050, OB04G19180, OB04G20520, OB04G20560, OB04G21190, OB04G24370, OB04G30590, OB04G34940, OB04G36990, OB04G37130, OB05G25370, OB05G33190, OB05G33690, OB06G18770, OB06G22960, OB06G28040,
OB07G27640, OB08G13490, OB08G14610, OB08G14850, OB08G28140, OB09G15670, OB09G16810, OB09G25660, OB10G11200, OB10G12560, OB10G19290, OB11G11890, OB12G22710, OB12G24920, OB12G25300
